Organism: Oryza sativa ssp. japonica
Source: MapMan bin assignment (PLAZA 5.0)

Genes assigned to this bin (2):
- LOC4324256 (uncharacterized LOC4324256)
- LOC4339476 (uncharacterized LOC4339476)

MapMan bin: Cellular respiration > oxidative phosphorylation > NADH dehydrogenase complex > non-core modules > alpha subcomplex > component NDUFA3
Identifier: 2.4.1.4.1.3
Parent bin: Cellular respiration > oxidative phosphorylation > NADH dehydrogenase complex > non-core modules > alpha subcomplex
